Formaldehyde degradation in Allomesorhizobium camelthorni

Class: One-carbon metabolism. Proteins placed by automatic annotation (unreviewed entries).

Sub-pathway: formate from formaldehyde (H(4)MPT route)
Step 3 of 5: methenyltetrahydromethanopterin cyclohydrolase (EC 3.5.4.27). Genes: mch (G6N73_27450, A0A6G4WL22)
  5,10-methenyl-5,6,7,8-tetrahydromethanopterin + H2O = N(5)-formyl-5,6,7,8-tetrahydromethanopterin + H(+) [RHEA:19053]
Step 4 of 5: formylmethanofuran--tetrahydromethanopterin N-formyltransferase (EC 2.3.1.101). Genes: fhcD (G6N73_27485, A0A6G4WL67)
  N-formylmethanofuran + 5,6,7,8-tetrahydromethanopterin + H(+) = N(5)-formyl-5,6,7,8-tetrahydromethanopterin + methanofuran [RHEA:18061]
